Purine biosynthesis in Halopiger xanaduensis SH-6

Genome GCF_000217715.1 (Euryarchaeota); 17 of 20 orthologous groups present.

- PurF, Glutamine phosphoribosylpyrophosphate amidotransferase (COG0034; EC 2.4.2.14): HALXA_RS16945 (WP_049895352.1, 490 aa)
- PurD, Phosphoribosylamine-glycine ligase (COG0151; EC 6.3.4.13): HALXA_RS11905 (WP_013880619.1, 430 aa)
- PurU, Formyltetrahydrofolate hydrolase (COG0788; EC 3.5.1.10): HALXA_RS05000 (WP_049895410.1, 316 aa)
- PurL1, Phosphoribosylformylglycinamidine (FGAM) synthase, synthetase domain (COG0046; EC 6.3.5.3): HALXA_RS12620 (WP_013880765.1, 724 aa)
- PurL2, Phosphoribosylformylglycinamidine (FGAM) synthase, glutamine amidotransferase domain (COG0047; EC 6.3.5.3): HALXA_RS05020 (WP_013879230.1, 229 aa)
- PurS, Phosphoribosylformylglycinamidine (FGAM) synthase, PurS subunit (COG1828; EC 6.3.5.3): HALXA_RS05015 (WP_013879229.1, 83 aa)
- PurM, Phosphoribosylaminoimidazole (AIR) synthetase (COG0150; EC 6.3.3.1): HALXA_RS12440 (WP_013880728.1, 334 aa)
- PurK, Phosphoribosylaminoimidazole carboxylase (NCAIR synthetase) (COG0026; EC 6.3.4.18): HALXA_RS15455 (WP_083822851.1, 417 aa)
- PurE, Phosphoribosylcarboxyaminoimidazole (NCAIR) mutase (COG0041; EC 5.4.99.18): HALXA_RS15460 (WP_013881326.1, 212 aa)
- PurC, Phosphoribosylaminoimidazole-succinocarboxamide (SAICAR) synthase (COG0152; EC 6.3.2.6): HALXA_RS04980 (WP_049895408.1, 346 aa)
- PurB, Adenylosuccinate lyase (COG0015; EC 4.3.2.2): HALXA_RS14585 (WP_013881148.1, 465 aa)
- PurH, Phosphoribosylaminoimidazolecarboxamide formyltransferase (AICAR transformylase) (COG0138; EC 2.1.2.3): HALXA_RS14580 (WP_013881147.1, 543 aa)
- PurO, Archaeal IMP cyclohydrolase (COG3363; EC 3.5.4.10): HALXA_RS03795 (WP_013878988.1, 196 aa)
- PurA, Adenylosuccinate synthase (COG0104; EC 6.3.4.4): HALXA_RS14835 (WP_013881200.1, 454 aa)
- GuaB, IMP dehydrogenase/GMP reductase (COG0516; EC 1.1.1.205): HALXA_RS15450 (WP_013881324.1, 373 aa), HALXA_RS17650 (WP_013881770.1, 499 aa)
- GuaA1, GMP synthase, glutamine amidotransferase domain (COG0518; EC 6.3.5.2): HALXA_RS03435 (WP_013878915.1, 256 aa), HALXA_RS10795 (WP_013880390.1, 184 aa)
- GuaA2, GMP synthase, PP-ATPase domain/subunit (COG0519; EC 6.3.5.2): HALXA_RS14495 (WP_013881131.1, 305 aa)
Not found in this genome: PurN (COG0299), PurT (COG0027), PurP (COG1759)
